A KEGG organism pathway
Organism: Latilactobacillus sakei subsp. sakei (Prokaryotes > Bacteria > Bacilli > Latilactobacillus)
Projected from a reference pathway through KEGG orthologs, so not all of it need apply to this organism.

[Reaction sequence 1]
(1) Acetyl-CoA <=> Acetyl phosphate. Acetyl-CoA + Orthophosphate <=> CoA + Acetyl phosphate (R00230, EC 2.3.1.8). Catalysed by phosphate acetyltransferase: pta (LCA_1343).
(2) Acetyl phosphate <=> Acetate. ATP + Acetate <=> ADP + Acetyl phosphate (R00315, EC 2.7.2.1). Catalysed by acetate kinase: ack1 (LCA_0198), ack2 (LCA_1298), ack3 (LCA_1668).

The pathway described above: Taurine and hypotaurine metabolism - Latilactobacillus sakei subsp. sakei
KEGG pathway lsa00430
Class: Metabolism > Metabolism of other amino acids

[Modules complete in this genome]
- Phosphate acetyltransferase-acetate kinase pathway, acetyl-CoA => acetate (M00579)
